Fatty acid beta-oxidation in Nocardioides mangrovicus

Class: Lipid metabolism. Proteins placed by automatic annotation (unreviewed entries).

Member: 3-hydroxyacyl-CoA dehydrogenase (EC 1.1.1.35). Genes: D9V37_18055 (A0A3L8NYN6)
  a (3S)-3-hydroxyacyl-CoA + NAD(+) = a 3-oxoacyl-CoA + NADH + H(+) [RHEA:22432]
